Organism: Maribacter algicola. Proteins placed by automatic annotation (unreviewed entries).

Member: UDP-glucose 4-epimerase (EC 5.1.3.2). Genes: galE (DZC72_02465, A0A3R8PYY0), galE (DZC72_02290, A0A426RKD9)
  UDP-alpha-D-glucose = UDP-alpha-D-galactose [RHEA:22168]

Pathway: galactose metabolism (carbohydrate metabolism) in Maribacter algicola.
